A KEGG organism pathway
Organism: Pseudoalteromonas tetraodonis (Prokaryotes > Bacteria > other Gammaproteobacteria > Pseudoalteromonas)
Projected from a reference pathway through KEGG orthologs, so not all of it need apply to this organism.

Interactions and regulation (reference wiring, genes placed by orthology)
* iscS/PTET_a2165 [iscS] activates sseA.
* iscS/PTET_a2165 [iscS] activates tusA.
* tusA activates tusD.
* tusD activates tusC and tusE.
* tusE activates mnmA by binding.
* iscS/PTET_a2165 [iscS] activates moeB.
* tusB activates tusC.
* iscS/PTET_a2165 [iscS] activates thiI.

Genes
* iscS (PTET_a0470): cysteine desulfurase [K04487; EC 2.8.1.7]
* PTET_a2165: hypothetical protein [K04487; EC 2.8.1.7]
* sseA (PTET_a0371): thiosulfate/3-mercaptopyruvate sulfurtransferase [K01011; EC 2.8.1.1, 2.8.1.2]
* tusA (PTET_a0010): tRNA 2-thiouridine synthesizing protein A [K04085; EC 2.8.1.-]
* tusB (PTET_a1911): tRNA 2-thiouridine synthesizing protein B [K07237]
* tusC (PTET_a1910): tRNA 2-thiouridine synthesizing protein C [K07236]
* tusD (PTET_a1909): tRNA 2-thiouridine synthesizing protein D [K07235; EC 2.8.1.-]
* tusE (PTET_a1912): tRNA 2-thiouridine synthesizing protein E [K11179; EC 2.8.1.-]
* mnmA (PTET_a1916): tRNA-specific 2-thiouridylase [K00566; EC 2.8.1.13]
* moeB (PTET_a0398): adenylyltransferase and sulfurtransferase [K21029; EC 2.7.7.80]
* thiI (PTET_a0907): thiamine biosynthesis protein ThiI [K03151; EC 2.8.1.4]
* thiS (PTET_a0395): sulfur carrier protein [K03154]

Compounds on the reference map, across all species
S-Adenosyl-L-methionine; L-Alanine; GTP; L-Cysteine; Thiamine; tRNA uridine; O-Acetyl-L-serine; Molybdopterin; tRNA containing 2-thiouridine; Molybdoenzyme molybdenum cofactor; Precursor Z

The pathway described above: Sulfur relay system - Pseudoalteromonas tetraodonis
KEGG pathway ptd04122
Class: Genetic Information Processing > Folding, sorting and degradation

Ubiquitin and ubiquitin-like proteins (Ubls) are signalling messengers that control many cellular functions, such as cell proliferation, apoptosis, and DNA repair. It is suggested that Ub-protein modification evolved from prokaryotic sulfurtransfer systems. Molybdenum cofactor (Moco) and thiamin are sulfur-containing cofactors whose biosynthesis includes a key sulfur transfer step that uses unique sulfur carrier proteins, MoaD and ThiS. Ubiquitin, MoaD, and ThiS are all structurally related proteins whose C-termini are activated through adenylation by homologous E1-like enzymes. s2T biosynthesis may share similar chemistry with Moco and thiamin synthesis. In Saccharomyces cerevisiae, Urm1 and Uba4 function as part of a ubl protein conjugation system, though they have sequence homology to bacterial sulfur-transfer enzymes and the ability to function in sulfur transfer.

Related pathways
* Cysteine and methionine metabolism; Thiamine metabolism; Folate biosynthesis
